Cysteine and methionine metabolism - Nibricoccus aquaticus HZ-65
KEGG pathway vbh00270
Organism: Nibricoccus aquaticus HZ-65 (Prokaryotes > Bacteria > Verrucomicrobiota > Nibricoccus)
The steps and any description are KEGG's general ones. This genome's genes are matched to them by orthology.
Class: Metabolism > Amino acid metabolism

Methionine biosynthesis, aspartate => homoserine => methionine (module M00017, complete in this genome)
Step 1: L-Aspartate => 4-Phospho-L-aspartate. ATP + L-Aspartate <=> ADP + 4-Phospho-L-aspartate (R00480, EC 2.7.2.4). Catalysed by aspartate kinase: CMV30_17740.
Step 2: 4-Phospho-L-aspartate => L-Aspartate 4-semialdehyde. L-Aspartate 4-semialdehyde + Orthophosphate + NADP+ <=> 4-Phospho-L-aspartate + NADPH + H+ (R02291, EC 1.2.1.11). Catalysed by aspartate-semialdehyde dehydrogenase: CMV30_00555.
Step 3: L-Aspartate 4-semialdehyde <=> L-Homoserine. L-Homoserine + NAD+ <=> L-Aspartate 4-semialdehyde + NADH + H+ (R01773, EC 1.1.1.3). Catalysed by homoserine dehydrogenase: CMV30_17735. Alternatively: L-Homoserine + NADP+ <=> L-Aspartate 4-semialdehyde + NADPH + H+ (R01775, EC 1.1.1.3). Catalysed by homoserine dehydrogenase: CMV30_17735.
Step 4: L-Homoserine <=> O-Succinyl-L-homoserine. Succinyl-CoA + L-Homoserine <=> CoA + O-Succinyl-L-homoserine (R01777, EC 2.3.1.46). Catalysed by homoserine O-acetyltransferase/O-succinyltransferase: CMV30_07335.
Step 5: O-Succinyl-L-homoserine => L-Cystathionine. O-Succinyl-L-homoserine + L-Cysteine <=> L-Cystathionine + Succinate (R03260, EC 2.5.1.48). Catalysed by cystathionine gamma-synthase: CMV30_06355.
Step 6: From the product of step 3: L-Homoserine => O-Phospho-L-homoserine. ATP + L-Homoserine <=> ADP + O-Phospho-L-homoserine (R01771, EC 2.7.1.39). Catalysed by homoserine kinase: thrB (CMV30_15750).
Step 7: O-Phospho-L-homoserine => L-Cystathionine. Reaction R13363. No gene is listed for this step.
Step 8: L-Cystathionine => L-Homocysteine. L-Cystathionine + H2O <=> L-Homocysteine + Ammonia + Pyruvate (R01286, EC 4.4.1.13). Catalysed by cysteine-S-conjugate beta-lyase: CMV30_07855.
Step 9: L-Homocysteine => L-Methionine. 5-Methyltetrahydrofolate + L-Homocysteine <=> Tetrahydrofolate + L-Methionine (R00946, EC 2.1.1.13). Catalysed by 5-methyltetrahydrofolate--homocysteine methyltransferase: metH (CMV30_04215), CMV30_04230. Alternatively: 5-Methyltetrahydropteroyltri-L-glutamate + L-Homocysteine <=> Tetrahydropteroyltri-L-glutamate + L-Methionine (R04405, EC 2.1.1.14). Catalysed by 5-methyltetrahydropteroyltriglutamate--homocysteine methyltransferase: CMV30_04885.

Cysteine biosynthesis, serine => cysteine (module M00021, complete in this genome)
Step 1: L-Serine <=> O-Acetyl-L-serine. L-Serine + Acetyl-CoA <=> O-Acetyl-L-serine + CoA (R00586, EC 2.3.1.30). Catalysed by serine O-acetyltransferase: CMV30_02160.
Step 2: O-Acetyl-L-serine + Hydrogen sulfide => L-Cysteine. O-Acetyl-L-serine + Hydrogen sulfide <=> L-Cysteine + Acetate (R00897, EC 2.5.1.47). Catalysed by cysteine synthase: cysK (CMV30_01730), cysK (CMV30_15195).

Methionine degradation (module M00035, partly present)
Step 1: L-Methionine => S-Adenosyl-L-methionine. Orthophosphate + Diphosphate + S-Adenosyl-L-methionine <=> ATP + L-Methionine + H2O (R00177, EC 2.5.1.6). Catalysed by S-adenosylmethionine synthetase: CMV30_16925.
Step 2: S-Adenosyl-L-methionine => S-Adenosyl-L-homocysteine. S-Adenosyl-L-methionine + DNA cytosine <=> S-Adenosyl-L-homocysteine + 5-Methylcytosine in DNA (R04858, EC 2.1.1.37). Catalysed by DNA (cytosine-5)-methyltransferase 1: CMV30_16830.
Step 3: S-Adenosyl-L-homocysteine => L-Homocysteine. S-Adenosyl-L-homocysteine + H2O <=> Adenosine + L-Homocysteine (R00192, EC 3.13.2.1). Catalysed by adenosylhomocysteinase: CMV30_16930.
Step 4: L-Serine + L-Homocysteine => L-Cystathionine. Reaction R01290. No gene is listed for this step.

Further reactions
* 5'-Methylthioadenosine => 5-Methylthio-D-ribose. 5'-Methylthioadenosine + H2O <=> Adenine + 5-Methylthio-D-ribose (R01401, EC 3.2.2.9). Catalysed by adenosylhomocysteine nucleosidase: CMV30_14365, CMV30_14370.
* S-Adenosyl-L-homocysteine => S-Ribosyl-L-homocysteine. S-Adenosyl-L-homocysteine + H2O <=> S-Ribosyl-L-homocysteine + Adenine (R00194, EC 3.2.2.9). Catalysed by adenosylhomocysteine nucleosidase: CMV30_14365, CMV30_14370.
* Methanethiol => L-Methionine. O-Acetyl-L-homoserine + Methanethiol <=> L-Methionine + Acetate (R00651, EC 2.5.1.49). Catalysed by O-acetylhomoserine (thiol)-lyase: CMV30_13840.
* 5'-S-Methyl-5'-thioinosine => S-Methyl-5-thio-D-ribose 1-phosphate. 5'-S-Methyl-5'-thioinosine + Orthophosphate <=> Hypoxanthine + S-Methyl-5-thio-D-ribose 1-phosphate (R09668, EC 2.4.2.44). Catalysed by 5'-methylthioinosine phosphorylase: CMV30_19130.
* L-Homoserine => O-Acetyl-L-homoserine. Acetyl-CoA + L-Homoserine <=> CoA + O-Acetyl-L-homoserine (R01776, EC 2.3.1.31). Catalysed by homoserine O-acetyltransferase/O-succinyltransferase: CMV30_07335.
* O-Acetyl-L-homoserine => L-Homocysteine. O-Acetyl-L-homoserine + Hydrogen sulfide <=> L-Homocysteine + Acetate (R01287, EC 2.5.1.49). Catalysed by O-acetylhomoserine (thiol)-lyase: CMV30_13840.
* O-Acetyl-L-homoserine => L-Homocysteine. O-Acetyl-L-homoserine + Thiosulfate + Thioredoxin + H+ <=> L-Homocysteine + Sulfite + Thioredoxin disulfide + Acetate (R02026). Catalysed by cystathionine gamma-synthase: CMV30_06355; O-acetylhomoserine (thiol)-lyase: CMV30_13840.
* O-Acetyl-L-homoserine => L-Cystathionine. O-Acetyl-L-homoserine + L-Cysteine <=> L-Cystathionine + Acetate (R03217, EC 2.5.1.48). Catalysed by cystathionine gamma-synthase: CMV30_06355.
* O-Succinyl-L-homoserine => 2-Oxobutanoate. O-Succinyl-L-homoserine + H2O <=> 2-Oxobutanoate + Succinate + Ammonia (R00999, EC 2.5.1.48). Catalysed by cystathionine gamma-synthase: CMV30_06355.
* 2-Oxobutanoate <=> (S)-2-Aminobutanoate. (S)-2-Aminobutanoate + 2-Oxoglutarate <=> 2-Oxobutanoate + L-Glutamate (R10991, EC 2.6.1.42). Catalysed by branched-chain amino acid aminotransferase: ilvE (CMV30_16000).
* O-Succinyl-L-homoserine => L-Homocysteine. O-Succinyl-L-homoserine + Hydrogen sulfide <=> L-Homocysteine + Succinate (R01288, EC 2.5.1.48). Catalysed by cystathionine gamma-synthase: CMV30_06355.
* L-Cysteine <=> Pyruvate. L-Cysteine + H2O <=> Hydrogen sulfide + Pyruvate + Ammonia (R00782, EC 4.4.1.13). Catalysed by cysteine-S-conjugate beta-lyase: CMV30_07855.
* 3-Sulfino-L-alanine => 3-Sulfinylpyruvate. 3-Sulfino-L-alanine + 2-Oxoglutarate <=> 3-Sulfinylpyruvate + L-Glutamate (R02619, EC 2.6.1.1). Catalysed by aspartate aminotransferase: CMV30_15515.
* Mercaptopyruvate => Pyruvate. Mercaptopyruvate + Thioredoxin <=> Hydrogen sulfide + Pyruvate + Thioredoxin disulfide (R03105, EC 2.8.1.2). Catalysed by thiosulfate/3-mercaptopyruvate sulfurtransferase: CMV30_15685.
* L-Cysteine <=> Mercaptopyruvate. L-Cysteine + 2-Oxoglutarate <=> Mercaptopyruvate + Glutamate (R00896, EC 2.6.1.1). Catalysed by aspartate aminotransferase: CMV30_15515.
* L-Cysteate <=> 3-Sulfopyruvate. L-Cysteate + 2-Oxoglutarate <=> 3-Sulfopyruvate + L-Glutamate (R02433, EC 2.6.1.1). Catalysed by aspartate aminotransferase: CMV30_15515.
* L-Cystine => Thiocysteine. L-Cystine + H2O <=> Pyruvate + Ammonia + Thiocysteine (R02408, EC 4.4.1.13). Catalysed by cysteine-S-conjugate beta-lyase: CMV30_07855.
* 3-Phosphonooxypyruvate <=> 3-Phospho-D-glycerate. 3-Phospho-D-glycerate + NAD+ <=> 3-Phosphonooxypyruvate + NADH + H+ (R01513, EC 1.1.1.95). Catalysed by D-3-phosphoglycerate dehydrogenase / 2-oxoglutarate reductase: CMV30_15820, CMV30_16035.
* O-Phospho-L-serine => L-Cysteine. O-Phospho-L-serine + Hydrogen sulfide <=> L-Cysteine + Orthophosphate (R07274, EC 2.5.1.47). Catalysed by cysteine synthase: cysK.
* (2R)-3-Sulfolactate <=> 3-Sulfopyruvate. (2R)-3-Sulfolactate + NAD+ <=> 3-Sulfopyruvate + NADH + H+ (R07136, EC 1.1.1.37). Catalysed by malate dehydrogenase: CMV30_10350.

Modules complete in this genome
* Cysteine biosynthesis, serine => cysteine (M00021)
* Methionine biosynthesis, aspartate => homoserine => methionine (M00017)
